Pathway: Glycolysis / Gluconeogenesis - Siniperca chuatsi (mandarin fish)
KEGG pathway schu00010
Organism: Siniperca chuatsi (mandarin fish) (Eukaryotes > Animals > Fishes > other Teleostei)
The steps and any description are KEGG's general ones. This genome's genes are matched to them by orthology.
Class: Metabolism > Carbohydrate metabolism

Glycolysis is the process of converting glucose into pyruvate and generating small amounts of ATP (energy) and NADH (reducing power). It is a central pathway that produces important precursor metabolites: six-carbon compounds of glucose-6P and fructose-6P and three-carbon compounds of glycerone-P, glyceraldehyde-3P, glycerate-3P, phosphoenolpyruvate, and pyruvate. Acetyl-CoA, another important precursor metabolite, is produced by oxidative decarboxylation of pyruvate. When the enzyme genes of this pathway are examined in completely sequenced genomes, the reaction steps of three-carbon compounds from glycerone-P to pyruvate form a conserved core module, which is found in almost all organisms and which sometimes contains operon structures in bacterial genomes. Gluconeogenesis is a synthesis pathway of glucose from noncarbohydrate precursors. It is essentially a reversal of glycolysis with minor variations of alternative paths.

Glycolysis (Embden-Meyerhof pathway), glucose => pyruvate (module M00001, complete in this genome):
(1) alpha-D-Glucose => alpha-D-Glucose 6-phosphate. ATP + alpha-D-Glucose <=> ADP + alpha-D-Glucose 6-phosphate (R01786, EC 2.7.1.1, 2.7.1.2). Catalysed by hexokinase: 122872855, hkdc1 (122876026), 122876032, hk2 (122876207), 122887719; glucokinase: gck (122876290). Alternatively: alpha-D-Glucose + ADP <=> alpha-D-Glucose 6-phosphate + AMP (R09085, EC 2.7.1.147). Catalysed by ADP-dependent glucokinase: adpgk2 (122868633), adpgk (122874631).
(2) alpha-D-Glucose 6-phosphate <=> D-Fructose 6-phosphate (R13199, EC 5.3.1.9). Catalysed by glucose-6-phosphate isomerase: gpib (122864337), gpia (122875203).
(3) D-Fructose 6-phosphate => D-Fructose 1,6-bisphosphate. ATP + D-Fructose 6-phosphate <=> ADP + D-Fructose 1,6-bisphosphate (R00756, EC 2.7.1.11). Catalysed by 6-phosphofructokinase 1: pfkpa (122866679), pfkmb (122867230), pfkma (122883537), pfkla (122886133), 122886641.
(4) D-Fructose 1,6-bisphosphate <=> Glycerone phosphate + D-Glyceraldehyde 3-phosphate (R01068, EC 4.1.2.13). Catalysed by fructose-bisphosphate aldolase, class I: aldoab (122868160), aldoca (122879232), aldob (122880351), aldocb (122888229).
(5) Glycerone phosphate <=> D-Glyceraldehyde 3-phosphate. D-Glyceraldehyde 3-phosphate <=> Glycerone phosphate (R01015, EC 5.3.1.1). Catalysed by triosephosphate isomerase (TIM): 122864717, tpi1b (122882087).
(6) D-Glyceraldehyde 3-phosphate <=> 3-Phospho-D-glyceroyl phosphate. D-Glyceraldehyde 3-phosphate + Orthophosphate + NAD+ <=> 3-Phospho-D-glyceroyl phosphate + NADH + H+ (R01061, EC 1.2.1.12). Catalysed by glyceraldehyde 3-phosphate dehydrogenase (phosphorylating): 122864489, gapdh (122882069); glyceraldehyde-3-phosphate dehydrogenase (phosphorylating), spermatogenic: gapdhs (122881009).
(7) 3-Phospho-D-glyceroyl phosphate <=> 3-Phospho-D-glycerate. ATP + 3-Phospho-D-glycerate <=> ADP + 3-Phospho-D-glyceroyl phosphate (R01512, EC 2.7.2.3). Catalysed by phosphoglycerate kinase: pgk1 (122887944).
(8) 3-Phospho-D-glycerate <=> 2-Phospho-D-glycerate. 2-Phospho-D-glycerate <=> 3-Phospho-D-glycerate (R01518, EC 5.4.2.11). Catalysed by 2,3-bisphosphoglycerate-dependent phosphoglycerate mutase: pgam2 (122865920), pgam1b (122873514), 122884178; bisphosphoglycerate/phosphoglycerate mutase: bpgm (122874868).
(9) 2-Phospho-D-glycerate <=> Phosphoenolpyruvate. 2-Phospho-D-glycerate <=> Phosphoenolpyruvate + H2O (R00658, EC 4.2.1.11). Catalysed by enolase 1/2/3: eno1b (122861540), eno2 (122864689), eno3 (122870171), eno1a (122882487); enolase 4: eno4 (122884372).
(10) Phosphoenolpyruvate => Pyruvate. ATP + Pyruvate <=> ADP + Phosphoenolpyruvate (R00200, EC 2.7.1.40). Catalysed by pyruvate kinase: 122874728, pkma (122879898), pklr (122881608).

Gluconeogenesis, oxaloacetate => fructose-6P (module M00003, complete in this genome):
(1) Oxaloacetate => Phosphoenolpyruvate. GTP + Oxaloacetate <=> GDP + Phosphoenolpyruvate + CO2 (R00431, EC 4.1.1.32). Catalysed by phosphoenolpyruvate carboxykinase (GTP): pck1 (122863401), pck2 (122866816). Alternatively: ITP + Oxaloacetate <=> IDP + Phosphoenolpyruvate + CO2 (R00726, EC 4.1.1.32). Catalysed by phosphoenolpyruvate carboxykinase (GTP): pck1, pck2.
(2) Phosphoenolpyruvate <=> 2-Phospho-D-glycerate. Reaction R00658 (eno1b, eno2, eno3, eno1a, eno4), as in step 9 of module M00001.
(3) 2-Phospho-D-glycerate <=> 3-Phospho-D-glycerate. Reaction R01518 (pgam2, pgam1b, 122884178, bpgm), as in step 8 of module M00001.
(4) 3-Phospho-D-glycerate <=> 3-Phospho-D-glyceroyl phosphate. Reaction R01512 (pgk1), as in step 7 of module M00001.
(5) 3-Phospho-D-glyceroyl phosphate <=> D-Glyceraldehyde 3-phosphate. Reaction R01061 (122864489, gapdh, gapdhs), as in step 6 of module M00001.
(6) D-Glyceraldehyde 3-phosphate <=> Glycerone phosphate. Reaction R01015 (122864717, tpi1b), as in step 5 of module M00001.
(7) Glycerone phosphate + D-Glyceraldehyde 3-phosphate <=> D-Fructose 1,6-bisphosphate. Reaction R01068 (aldoab, aldoca, aldob, aldocb), as in step 4 of module M00001.
(8) D-Fructose 1,6-bisphosphate => D-Fructose 6-phosphate. D-Fructose 1,6-bisphosphate + H2O <=> D-Fructose 6-phosphate + Orthophosphate (R00762, EC 3.1.3.11). Catalysed by fructose-1,6-bisphosphatase I: fbp1b (122865951), fbp2 (122876101), 122876104.

Pyruvate oxidation, pyruvate => acetyl-CoA (module M00307, complete in this genome):
(1) Pyruvate + Thiamin diphosphate => 2-(alpha-Hydroxyethyl)thiamine diphosphate. Pyruvate + Thiamin diphosphate <=> 2-(alpha-Hydroxyethyl)thiamine diphosphate + CO2 (R00014, EC 1.2.4.1). Catalysed by pyruvate dehydrogenase E1 component subunit alpha: pdha1b (122866394), pdha1a (122887918); pyruvate dehydrogenase E1 component subunit beta: pdhb (122882864).
(2) 2-(alpha-Hydroxyethyl)thiamine diphosphate + Enzyme N6-(lipoyl)lysine <=> [Dihydrolipoyllysine-residue acetyltransferase] S-acetyldihydrolipoyllysine + Thiamin diphosphate (R03270, EC 1.2.4.1). Catalysed by pyruvate dehydrogenase E1 component subunit alpha: pdha1b, pdha1a; pyruvate dehydrogenase E1 component subunit beta: pdhb.
(3) [Dihydrolipoyllysine-residue acetyltransferase] S-acetyldihydrolipoyllysine <=> Acetyl-CoA + Enzyme N6-(dihydrolipoyl)lysine. Acetyl-CoA + Enzyme N6-(dihydrolipoyl)lysine <=> CoA + [Dihydrolipoyllysine-residue acetyltransferase] S-acetyldihydrolipoyllysine (R02569, EC 2.3.1.12). Catalysed by pyruvate dehydrogenase E2 component (dihydrolipoyllysine-residue acetyltransferase): dlat (122887869).
Alternative to steps 1-3: Pyruvate => Acetyl-CoA. Pyruvate + CoA + NAD+ <=> Acetyl-CoA + CO2 + NADH + H+ (R00209, EC 1.2.1.104). Catalysed by pyruvate dehydrogenase E1 component subunit alpha: pdha1b, pdha1a; pyruvate dehydrogenase E1 component subunit beta: pdhb; dihydrolipoyl dehydrogenase: dldh (122874794); pyruvate dehydrogenase E2 component (dihydrolipoyllysine-residue acetyltransferase): dlat.
(4) Enzyme N6-(dihydrolipoyl)lysine <=> Enzyme N6-(lipoyl)lysine. Enzyme N6-(dihydrolipoyl)lysine + NAD+ <=> Enzyme N6-(lipoyl)lysine + NADH + H+ (R07618, EC 1.8.1.4). Catalysed by dihydrolipoyl dehydrogenase: dldh.

Further reactions:
alpha-D-Glucose <=> beta-D-Glucose (R01602, EC 5.1.3.3). Catalysed by aldose 1-epimerase: galm (122883922).
beta-D-Glucose => beta-D-Glucose 6-phosphate. ATP + beta-D-Glucose <=> ADP + beta-D-Glucose 6-phosphate (R01600, EC 2.7.1.1, 2.7.1.2). Catalysed by hexokinase: 122872855, hkdc1, 122876032, hk2, 122887719; glucokinase: gck.
beta-D-Glucose <=> beta-D-Glucose 6-phosphate. beta-D-Glucose + ADP <=> beta-D-Glucose 6-phosphate + AMP (R09086, EC 2.7.1.147). Catalysed by ADP-dependent glucokinase: adpgk2, adpgk.
alpha-D-Glucose 6-phosphate => alpha-D-Glucose. alpha-D-Glucose 6-phosphate + H2O <=> alpha-D-Glucose + Orthophosphate (R01788, EC 3.1.3.9). Catalysed by glucose-6-phosphatase: g6pc3 (122867147), g6pc1a.2 (122867323), g6pc1a.1 (122867324), 122885851.
alpha-D-Glucose 6-phosphate <=> beta-D-Glucose 6-phosphate (R02739, EC 5.3.1.9). Catalysed by glucose-6-phosphate isomerase: gpib, gpia.
alpha-D-Glucose 6-phosphate <=> beta-D-Fructose 6-phosphate (R02740, EC 5.3.1.9). Catalysed by glucose-6-phosphate isomerase: gpib, gpia.
3-Phospho-D-glyceroyl phosphate <=> 2,3-Bisphospho-D-glycerate (R01662, EC 5.4.2.4). Catalysed by bisphosphoglycerate/phosphoglycerate mutase: bpgm.
2,3-Bisphospho-D-glycerate <=> 3-Phospho-D-glycerate. 2,3-Bisphospho-D-glycerate + Protein histidine <=> 3-Phospho-D-glycerate + Protein N(tau)-phospho-L-histidine (R01516, EC 5.4.2.11). Catalysed by bisphosphoglycerate/phosphoglycerate mutase: bpgm.
2,3-Bisphospho-D-glycerate => 2-Phospho-D-glycerate. 2,3-Bisphospho-D-glycerate + H2O <=> 2-Phospho-D-glycerate + Orthophosphate (R09532, EC 3.1.3.80). Catalysed by multiple inositol-polyphosphate phosphatase / 2,3-bisphosphoglycerate 3-phosphatase: 122884082.
Acetate => Acetyl-CoA. ATP + Acetate + CoA <=> AMP + Diphosphate + Acetyl-CoA (R00235, EC 6.2.1.1). Catalysed by acetyl-CoA synthetase: 122862798, acss2 (122882626), acss1 (122884360), acss2l (122887125).
Acetaldehyde <=> Acetate. Acetaldehyde + NAD+ + H2O <=> Acetate + NADH + H+ (R00710, EC 1.2.1.3). Catalysed by aldehyde dehydrogenase (NAD+): aldh16a1 (122868394), 122878954, 122878955, 122880938, aldh3a2b (122888586); aldehyde dehydrogenase family 9 member A1: 122877642, aldh9a1b (122887538); aldehyde dehydrogenase family 7 member A1: aldh7a1 (122877887).
Acetaldehyde <=> Acetate. Acetaldehyde + NADP+ + H2O <=> Acetate + NADPH + H+ (R00711, EC 1.2.1.5). Catalysed by aldehyde dehydrogenase (NAD(P)+): aldh3b1 (122869264), aldh3b4 (122876482).
(S)-Lactate <=> Pyruvate. (S)-Lactate + NAD+ <=> Pyruvate + NADH + H+ (R00703, EC 1.1.1.27). Catalysed by L-lactate dehydrogenase: ldhba (122871188), ldhbb (122874753), ldha (122875108).
Ethanol <=> Acetaldehyde. Ethanol + NADP+ <=> Acetaldehyde + NADPH + H+ (R00746, EC 1.1.1.2). Catalysed by alcohol dehydrogenase (NADP+): akr1a1a (122876442), akr1a1b (122877785).
Ethanol <=> Acetaldehyde. Ethanol + NAD+ <=> Acetaldehyde + NADH + H+ (R00754, EC 1.1.1.1). Catalysed by S-(hydroxymethyl)glutathione dehydrogenase / alcohol dehydrogenase: 122861390, 122861391, 122879940, 122879941.
D-Glucose 1-phosphate <=> alpha-D-Glucose 6-phosphate (R00959, EC 5.4.2.2). Catalysed by phosphoglucomutase: pgm1 (122877882), 122887552; phosphoglucomutase / phosphopentomutase: pgm2 (122873879).

Modules complete in this genome:
Glycolysis, core module involving three-carbon compounds (M00002)
Gluconeogenesis, oxaloacetate => fructose-6P (M00003)
Glycolysis (Embden-Meyerhof pathway), glucose => pyruvate (M00001)
Pyruvate oxidation, pyruvate => acetyl-CoA (M00307)
